Pathway: Glycerophospholipid metabolism - Microcebus murinus (gray mouse lemur)
KEGG pathway mmur00564
Organism: Microcebus murinus (gray mouse lemur) (Eukaryotes > Animals > Mammals > Primates)
Genes are placed on KEGG's reference pathway by orthology. The organism may not use every step.
Class: Metabolism > Lipid metabolism

## Phosphatidylcholine (PC) biosynthesis, choline => PC (module M00090, complete in this genome)
1) Choline => Choline phosphate. ATP + Choline <=> ADP + Choline phosphate (R01021, EC 2.7.1.32). Catalysed by choline/ethanolamine kinase: CHKA (105867433), CHKB (105884998).
2) Choline phosphate => CDP-choline. CTP + Choline phosphate <=> Diphosphate + CDP-choline (R01890, EC 2.7.7.15). Catalysed by choline-phosphate cytidylyltransferase: PCYT1A (105879823), PCYT1B (105882341).
3) CDP-choline => Phosphatidylcholine. CDP-choline + 1,2-Diacyl-sn-glycerol <=> CMP + Phosphatidylcholine (R01321, EC 2.7.8.2). Catalysed by diacylglycerol cholinephosphotransferase: CHPT1 (105875556); choline/ethanolamine phosphotransferase: CEPT1 (105864010).

## Phosphatidylcholine (PC) biosynthesis, PE => PC (module M00091, complete in this genome)
1) Phosphatidylethanolamine => Phosphatidyl-N-methylethanolamine. S-Adenosyl-L-methionine + Phosphatidylethanolamine <=> S-Adenosyl-L-homocysteine + Phosphatidyl-N-methylethanolamine (R02056, EC 2.1.1.17). Catalysed by phosphatidylethanolamine/phosphatidyl-N-methylethanolamine N-methyltransferase: PEMT (105861982).
2) Phosphatidyl-N-methylethanolamine => Phosphatidyl-N-dimethylethanolamine. S-Adenosyl-L-methionine + Phosphatidyl-N-methylethanolamine <=> S-Adenosyl-L-homocysteine + Phosphatidyl-N-dimethylethanolamine (R03424, EC 2.1.1.71). Catalysed by phosphatidylethanolamine/phosphatidyl-N-methylethanolamine N-methyltransferase: PEMT.
3) Phosphatidyl-N-dimethylethanolamine => Phosphatidylcholine. S-Adenosyl-L-methionine + Phosphatidyl-N-dimethylethanolamine <=> S-Adenosyl-L-homocysteine + Phosphatidylcholine (R01320, EC 2.1.1.71). Catalysed by phosphatidylethanolamine/phosphatidyl-N-methylethanolamine N-methyltransferase: PEMT.

## Phosphatidylethanolamine (PE) biosynthesis, ethanolamine => PE (module M00092, complete in this genome)
1) Ethanolamine => Ethanolamine phosphate. ATP + Ethanolamine <=> ADP + Ethanolamine phosphate (R01468, EC 2.7.1.82). Catalysed by ethanolamine kinase: ETNK2 (105868280), ETNK1 (105882797); choline/ethanolamine kinase: CHKA, CHKB.
2) Ethanolamine phosphate => CDP-ethanolamine. CTP + Ethanolamine phosphate <=> Diphosphate + CDP-ethanolamine (R02038, EC 2.7.7.14). Catalysed by ethanolamine-phosphate cytidylyltransferase: PCYT2 (105884946).
3) CDP-ethanolamine => Phosphatidylethanolamine. CDP-ethanolamine + 1,2-Diacyl-sn-glycerol <=> CMP + Phosphatidylethanolamine (R02057, EC 2.7.8.1). Catalysed by ethanolaminephosphotransferase: SELENOI (105884370); choline/ethanolamine phosphotransferase: CEPT1.

## Phosphatidylethanolamine (PE) biosynthesis, PA => PS => PE (module M00093, partly present)
1) Phosphatidate => CDP-diacylglycerol. CTP + Phosphatidate <=> Diphosphate + CDP-diacylglycerol (R01799, EC 2.7.7.41). Catalysed by phosphatidate cytidylyltransferase: CDS2 (105865965), CDS1 (105874791).
2) CDP-diacylglycerol => Phosphatidylserine. Reaction R01800. No gene is listed for this step.
3) Phosphatidylserine => Phosphatidylethanolamine. Phosphatidylserine <=> Phosphatidylethanolamine + CO2 (R02055, EC 4.1.1.65). Catalysed by phosphatidylserine decarboxylase: PISD (105870962).

## Further reactions
- Choline => Acetylcholine. Acetyl-CoA + Choline <=> CoA + Acetylcholine (R01023, EC 2.3.1.6). Catalysed by choline O-acetyltransferase: CHAT (105860108).
- Acetylcholine => Choline. Acetylcholine + H2O <=> Choline + Acetate (R01026, EC 3.1.1.7). Catalysed by acetylcholinesterase: ACHE (105868368).
- Choline phosphate => Choline. Choline phosphate + H2O <=> Choline + Orthophosphate (R06871, EC 3.1.3.75). Catalysed by phosphoethanolamine/phosphocholine phosphatase: PHOSPHO1 (105885086).
- Phosphatidylcholine => Phosphatidate. Phosphatidylcholine + H2O <=> Phosphatidate + Choline (R01310, EC 3.1.4.4). Catalysed by phospholipase D1/2: PLD1 (105855425), PLD2 (105879268); phospholipase D3/4: PLD4 (105861140), PLD3 (105876766).
- Phosphatidate => 1,2-Diacyl-sn-glycerol. Phosphatidate + H2O <=> 1,2-Diacyl-sn-glycerol + Orthophosphate (R02239, EC 3.1.3.4). Catalysed by phospholipid phosphatase: PLPP2 (105860849), 105869677, PLPP1 (105877296), PLPP3 (105882571); phosphatidate phosphatase LPIN: LPIN2 (105860963), LPIN1 (105880209), LPIN3 (105880325); diacylglycerol diphosphate phosphatase / phosphatidate phosphatase: PLPP4 (105857058), PLPP5 (105870415).
- 1,2-Diacyl-sn-glycerol => Phosphatidate. ATP + 1,2-Diacyl-sn-glycerol <=> ADP + Phosphatidate (R02240, EC 2.7.1.107). Catalysed by diacylglycerol kinase (ATP): DGKE (105858315), DGKB (105858661), DGKI (105860183), DGKA (105864915), DGKH (105866228), DGKK (105867158), DGKQ (105881658), DGKG (105885066), DGKZ (105885165), DGKD (105886136).
- Phosphatidylcholine => 1-Acyl-sn-glycero-3-phosphocholine. Phosphatidylcholine + H2O <=> 1-Acyl-sn-glycero-3-phosphocholine + Fatty acid (R01315, EC 3.1.1.4). Catalysed by secretory phospholipase A2: PLA2G10 (105855233), PLA2G1B (105866973), PLA2G12B (105870160), PLA2G3 (105870951), PLA2G2F (105883982), PLA2G2D (105883984), PLA2G2A (105883985), PLA2G2E (105883986), PLA2G2C (105884000), PLA2G5 (105884002), PLA2G12A (109730119); phospholipase B1, membrane-associated: PLB1 (105884436); cytosolic phospholipase A2: PLA2G4A (105855508), PLA2G4B (105872489), PLA2G4E (105872491), PLA2G4F (105872495), PLA2G4D (105872576); calcium-independent phospholipase A2: PLA2G6 (105858610); HRAS-like suppressor 3: PLAAT2 (105878449), 105878652.
- 1-Acyl-sn-glycero-3-phosphocholine => Phosphatidylcholine. Acyl-CoA + 1-Acyl-sn-glycero-3-phosphocholine <=> CoA + Phosphatidylcholine (R01318, EC 2.3.1.23). Catalysed by lysophosphatidylcholine acyltransferase / lyso-PAF acetyltransferase: LPCAT2 (105866550), LPCAT1 (105876446); lysophospholipid acyltransferase: LPCAT4 (105859229); lysophospholipid acyltransferase 5: LPCAT3 (105868986).
- Phosphatidylcholine => 2-Acyl-sn-glycero-3-phosphocholine. Phosphatidylcholine + H2O <=> 2-Acyl-sn-glycero-3-phosphocholine + Fatty acid (R01316, EC 3.1.1.32). Catalysed by HRAS-like suppressor 3: PLAAT2, 105878652.
- Phosphatidylcholine => 1-Acyl-sn-glycero-3-phosphocholine. Phosphatidylcholine + Sterol <=> 1-Acyl-sn-glycero-3-phosphocholine + Steryl ester (R02114, EC 2.3.1.43). Catalysed by lecithin-cholesterol acyltransferase: LCAT (105858972).
- 1-Acyl-sn-glycero-3-phosphocholine => sn-Glycero-3-phosphocholine. 1-Acyl-sn-glycero-3-phosphocholine + H2O <=> sn-Glycero-3-phosphocholine + Fatty acid (R02746, EC 3.1.1.5). Catalysed by lysophospholipase I: LYPLA1 (105884899); lysophospholipase III: PLA2G15 (105858922); phospholipase B1, membrane-associated: PLB1; lysophospholipid hydrolase: PNPLA7 (105882240), PNPLA6 (105885632).
- sn-Glycero-3-phosphocholine => sn-Glycerol 3-phosphate + Choline. sn-Glycero-3-phosphocholine + H2O <=> Choline + sn-Glycerol 3-phosphate (R01030, EC 3.1.4.2). Catalysed by glycerophosphocholine phosphodiesterase GPCPD1: GPCPD1 (105865955).
- sn-Glycerol 3-phosphate <=> Glycerone phosphate. sn-Glycerol 3-phosphate + NAD+ <=> Glycerone phosphate + NADH + H+ (R00842, EC 1.1.1.8). Catalysed by glycerol-3-phosphate dehydrogenase (NAD+): GPD1 (105869862), GPD1L (105873896).
- Glycerone phosphate => Acylglycerone phosphate. Acyl-CoA + Glycerone phosphate <=> CoA + Acylglycerone phosphate (R01013, EC 2.3.1.42). Catalysed by glyceronephosphate O-acyltransferase: GNPAT (105856447).
- 1-Acyl-sn-glycerol 3-phosphate => Phosphatidate. Phosphatidate + CoA <=> 1-Acyl-sn-glycerol 3-phosphate + Acyl-CoA (R02241, EC 2.3.1.51). Catalysed by lysophosphatidate acyltransferase: AGPAT1 (105858152), AGPAT2 (105880741); lysocardiolipin and lysophospholipid acyltransferase: LCLAT1 (105884453); lysophospholipid acyltransferase 1/2: MBOAT1 (105865207), MBOAT2 (105882946); lysophosphatidic acid acyltransferase / lysophosphatidylinositol acyltransferase: AGPAT4 (105868595), AGPAT3 (105879101); lysophosphatidiate acyltransferase: AGPAT5 (105881504).
- sn-Glycerol 3-phosphate <=> Glycerone phosphate. sn-Glycerol 3-phosphate + FAD <=> Glycerone phosphate + FADH2 (R00848, EC 1.1.5.3). Catalysed by glycerol-3-phosphate dehydrogenase: GPD2 (105859136).
- sn-Glycerol 3-phosphate => 1-Acyl-sn-glycerol 3-phosphate. sn-Glycerol 3-phosphate + Acyl-CoA <=> 1-Acyl-sn-glycerol 3-phosphate + CoA (R00851, EC 2.3.1.15). Catalysed by glycerol-3-phosphate O-acyltransferase 1/2: GPAM (105875058), GPAT2 (105883626); glycerol-3-phosphate O-acyltransferase 3/4: 105859460, GPAT3 (105872600), GPAT4 (105878157).
- CDP-glycerol => sn-Glycerol 3-phosphate. CDP-glycerol + H2O <=> CMP + sn-Glycerol 3-phosphate (R00855, EC 3.6.1.16). Catalysed by manganese-dependent ADP-ribose/CDP-alcohol diphosphatase: ADPRM (105878313).
- Phosphatidylcholine => Phosphatidylserine. Phosphatidylcholine + L-Serine <=> Phosphatidylserine + Choline (R07377). Catalysed by phosphatidylserine synthase 1: PTDSS1 (105877847).
- Phosphatidylserine => 2-Acyl-sn-glycero-3-phosphoserine. Phosphatidylserine + H2O <=> 2-Acyl-sn-glycero-3-phosphoserine + Fatty acid (R04034, EC 3.1.1.111, 3.1.1.32). Catalysed by phosphatidylserine sn-1 acylhydrolase: PLA1A (105879921); HRAS-like suppressor 3: PLAAT2, 105878652.
- 2-Acyl-sn-glycero-3-phosphocholine => sn-Glycero-3-phosphocholine. 2-Acyl-sn-glycero-3-phosphocholine + H2O <=> sn-Glycero-3-phosphocholine + Fatty acid (R02747, EC 3.1.1.5). Catalysed by lysophospholipase II: LYPLA2 (105863446); phospholipase B1, membrane-associated: PLB1; lysophospholipid hydrolase: PNPLA7, PNPLA6.
- Phosphatidylethanolamine => Phosphatidate. Phosphatidylethanolamine + H2O <=> Ethanolamine + Phosphatidate (R02051, EC 3.1.4.4). Catalysed by phospholipase D1/2: PLD1, PLD2; phospholipase D3/4: PLD4, PLD3.
- Phosphatidylethanolamine => Ethanolamine phosphate + 1,2-Diacyl-sn-glycerol. Phosphatidylethanolamine + H2O <=> 1,2-Diacyl-sn-glycerol + Ethanolamine phosphate (R02052, EC 3.1.4.62). Catalysed by sphingomyelin synthase / ceramide phosphoethanolamine synthase / phosphatidylethanolamine phospholipase C: SGMS1 (105870303), SGMS2 (105872332); ceramide phosphoethanolamine synthase / phosphatidylethanolamine phospholipase C: SAMD8 (105866332).
- Ethanolamine phosphate => Acetaldehyde. Ethanolamine phosphate + H2O <=> Acetaldehyde + Ammonia + Orthophosphate (R00748, EC 4.2.3.2). Catalysed by ethanolamine-phosphate phospho-lyase: ETNPPL (105872322).
- Ethanolamine phosphate => Ethanolamine. Ethanolamine phosphate + H2O <=> Ethanolamine + Orthophosphate (R06870, EC 3.1.3.75). Catalysed by phosphoethanolamine/phosphocholine phosphatase: PHOSPHO1.
- Phosphatidylethanolamine => 1-Acyl-sn-glycero-3-phosphoethanolamine. Phosphatidylethanolamine + H2O <=> 1-Acyl-sn-glycero-3-phosphoethanolamine + Fatty acid (R02053, EC 3.1.1.4). Catalysed by secretory phospholipase A2: PLA2G10, PLA2G1B, PLA2G12B, PLA2G3, PLA2G2F, PLA2G2D, PLA2G2A, PLA2G2E, PLA2G2C, PLA2G5, PLA2G12A; phospholipase B1, membrane-associated: PLB1; cytosolic phospholipase A2: PLA2G4A, PLA2G4B, PLA2G4E, PLA2G4F, PLA2G4D; calcium-independent phospholipase A2: PLA2G6; HRAS-like suppressor 3: PLAAT2, 105878652.
- 1-Acyl-sn-glycero-3-phosphoethanolamine => sn-Glycero-3-phosphoethanolamine. 1-Acyl-sn-glycero-3-phosphoethanolamine + H2O <=> Fatty acid + sn-Glycero-3-phosphoethanolamine (R03416, EC 3.1.1.5). Catalysed by lysophospholipase I: LYPLA1; phospholipase B1, membrane-associated: PLB1; lysophospholipid hydrolase: PNPLA7, PNPLA6.
- sn-Glycero-3-phosphoethanolamine => Ethanolamine + sn-Glycerol 3-phosphate. sn-Glycero-3-phosphoethanolamine + H2O <=> Ethanolamine + sn-Glycerol 3-phosphate (R01470, EC 3.1.4.2). Catalysed by glycerophosphocholine phosphodiesterase GPCPD1: GPCPD1.
- 1-Acyl-sn-glycero-3-phosphoethanolamine => Phosphatidylethanolamine. Phosphatidylethanolamine + CoA <=> 1-Acyl-sn-glycero-3-phosphoethanolamine + Acyl-CoA (R04480, EC 2.3.1.23). Catalysed by lysophospholipid acyltransferase: LPCAT4; lysophospholipid acyltransferase 5: LPCAT3; lysophospholipid acyltransferase 1/2: MBOAT1, MBOAT2.
- Phosphatidylethanolamine => 2-Acyl-sn-glycero-3-phosphoethanolamine. Phosphatidylethanolamine + H2O <=> 2-Acyl-sn-glycero-3-phosphoethanolamine + Fatty acid (R02054, EC 3.1.1.32). Catalysed by HRAS-like suppressor 3: PLAAT2, 105878652.
- 2-Acyl-sn-glycero-3-phosphoethanolamine => sn-Glycero-3-phosphoethanolamine. 2-Acyl-sn-glycero-3-phosphoethanolamine + H2O <=> Fatty acid + sn-Glycero-3-phosphoethanolamine (R03417, EC 3.1.1.5). Catalysed by lysophospholipase II: LYPLA2; phospholipase B1, membrane-associated: PLB1; lysophospholipid hydrolase: PNPLA7, PNPLA6.
- Phosphatidylethanolamine => Phosphatidylserine. Phosphatidylethanolamine + L-Serine <=> Phosphatidylserine + Ethanolamine (R07376, EC 2.7.8.29). Catalysed by phosphatidylserine synthase 2: PTDSS2 (105874065).
- CDP-diacylglycerol => Phosphatidylglycerophosphate. CDP-diacylglycerol + sn-Glycerol 3-phosphate <=> CMP + Phosphatidylglycerophosphate (R01801, EC 2.7.8.5). Catalysed by CDP-diacylglycerol---glycerol-3-phosphate 3-phosphatidyltransferase: PGS1 (105866713).
- CDP-diacylglycerol + Phosphatidylglycerol => Cardiolipin. Phosphatidylglycerol + CDP-diacylglycerol <=> Cardiolipin + CMP (R02030, EC 2.7.8.41). Catalysed by cardiolipin synthase (CMP-forming): CRLS1 (105865986).
- Monolysocardiolipin => Cardiolipin. Acyl-CoA + Monolysocardiolipin <=> CoA + Cardiolipin (R09037, EC 2.3.1.-). Catalysed by monolysocardiolipin acyltransferase: TAFAZZIN (105867807); lysocardiolipin and lysophospholipid acyltransferase: LCLAT1.
- CDP-diacylglycerol => 1-Phosphatidyl-D-myo-inositol. CDP-diacylglycerol + myo-Inositol <=> CMP + 1-Phosphatidyl-D-myo-inositol (R01802, EC 2.7.8.11). Catalysed by CDP-diacylglycerol--inositol 3-phosphatidyltransferase: CDIPT (105871102).
- 1-Acylglycerophosphoinositol => 1-Phosphatidyl-D-myo-inositol. Acyl-CoA + 1-Acylglycerophosphoinositol <=> CoA + 1-Phosphatidyl-D-myo-inositol (R09034, EC 2.3.1.-). Catalysed by lysocardiolipin and lysophospholipid acyltransferase: LCLAT1; lysophospholipid acyltransferase 7: MBOAT7 (105874709); lysophosphatidic acid acyltransferase / lysophosphatidylinositol acyltransferase: AGPAT4, AGPAT3.
- 1-Acyl-sn-glycero-3-phosphoserine => Phosphatidylserine. Acyl-CoA + 1-Acyl-sn-glycero-3-phosphoserine <=> CoA + Phosphatidylserine (R09035, EC 2.3.1.-). Catalysed by lysophospholipid acyltransferase: LPCAT4; lysophospholipid acyltransferase 5: LPCAT3; lysophospholipid acyltransferase 1/2: MBOAT1, MBOAT2.
- 1-Acyl-sn-glycero-3-phosphoglycerol => Phosphatidylglycerol. Acyl-CoA + 1-Acyl-sn-glycero-3-phosphoglycerol <=> CoA + Phosphatidylglycerol (R09036, EC 2.3.1.-). Catalysed by lysophosphatidylcholine acyltransferase / lyso-PAF acetyltransferase: LPCAT2, LPCAT1; lysophospholipid acyltransferase: LPCAT4; lysocardiolipin and lysophospholipid acyltransferase: LCLAT1; lysophosphatidylglycerol acyltransferase 1: LPGAT1 (105880544).

## Compounds on the reference map, across all species
Acyl-CoA; L-Serine; Acetaldehyde; sn-Glycerol 3-phosphate; Glycerone phosphate; Choline; Phosphatidylcholine; Ethanolamine; CDP-diacylglycerol; CDP-choline; Phosphatidylglycerol; Ethanolamine phosphate; Phosphatidylethanolamine; Phosphatidate; CDP-glycerol; CDP-ethanolamine; Choline phosphate; sn-Glycerol 1-phosphate; 1,2-Diacyl-sn-glycerol; sn-Glycero-3-phosphocholine; 1-Acyl-sn-glycerol 3-phosphate; 1-Phosphatidyl-D-myo-inositol; N-Methylethanolamine phosphate; sn-Glycero-3-phosphoethanolamine; Phosphatidyl-N-methylethanolamine; Acetylcholine; Phosphatidylserine; Acylglycerone phosphate; 1-Acylglycerophosphoinositol; L-Serine-phosphoethanolamine; Phosphatidylglycerophosphate; 2-Acyl-sn-glycerol 3-phosphate; 1-Acyl-sn-glycero-3-phosphocholine; 2-Acyl-sn-glycero-3-phosphocholine; Phosphatidyl-N-dimethylethanolamine; 1-Acyl-sn-glycero-3-phosphoethanolamine; 3-(O-Geranylgeranyl)-sn-glycerol 1-phosphate; 2,3-Bis-(O-geranylgeranyl)-sn-glycerol 1-phosphate; 2-Acyl-sn-glycero-3-phosphoethanolamine; 2-Acyl-sn-glycero-3-phosphoserine; Aminoacyl-phosphatidylglycerol; Cardiolipin; Triethanolamine; Diethanolamine; Phosphodimethylethanolamine; CDP-2,3-bis-(O-geranylgeranyl)-sn-glycerol; 1-Acyl-sn-glycero-3-phosphoserine; 1-Acyl-sn-glycero-3-phosphoglycerol; Monolysocardiolipin; Diacylglycerylhomoserine; Diacylglyceryl-N,N,N-trimethylhomoserine; 2,3-Bis-(O-geranylgeranyl)-sn-glycero-1-phospho-L-serine; 2,3-Bis-(O-phytanyl)-sn-glycerol 1-phosphate; Heptaprenylglyceryl phosphate; Heptaprenylglycerol; Diacetylheptaprenylglycerol

## Modules complete in this genome
- Phosphatidylcholine (PC) biosynthesis, choline => PC (M00090)
- Phosphatidylcholine (PC) biosynthesis, PE => PC (M00091)
- Phosphatidylethanolamine (PE) biosynthesis, ethanolamine => PE (M00092)

## Related pathways
- Glycolysis / Gluconeogenesis; Glycine, serine and threonine metabolism; Glycerolipid metabolism; Inositol phosphate metabolism; Glycosylphosphatidylinositol (GPI)-anchor biosynthesis; Ether lipid metabolism; Pyruvate metabolism
